Purine nucleoside salvage in Arthrobacter yangruifuii

Class: Purine metabolism. Proteins placed by automatic annotation (unreviewed entries).

Member: purine-nucleoside phosphorylase (EC 2.4.2.1). Genes: GD627_13495 (A0A5N6MFQ0)
  a purine 2'-deoxy-D-ribonucleoside + phosphate = a purine nucleobase + 2-deoxy-alpha-D-ribose 1-phosphate [RHEA:36431]
